Pathway: Integrated stress response (ISR) signaling pathway - Cotesia glomerata
KEGG pathway cglo04156
Organism: Cotesia glomerata (Eukaryotes > Animals > Insects > Hymenoptera)
The steps and any description are KEGG's general ones. This genome's genes are matched to them by orthology.
Only part of this genome's gene assignments is listed here.
Class: Cellular Processes > Cell growth and death

[Genes]
* eIF2alpha (123258794): translation initiation factor 2 subunit 1 [K03237]
* eIF2beta (123270400): translation initiation factor 2 subunit 2 [K03238]
* eIF2Balpha (123268859): translation initiation factor eIF-2B subunit alpha [K03239]
* 123261479: translation initiation factor eIF-2B subunit epsilon [K03240]
* eIF2Bgamma (123262271): translation initiation factor eIF-2B subunit gamma [K03241]
* eIF2Bdelta (123262305): translation initiation factor eIF-2B subunit delta [K03680]
* eIF2Bbeta (123274797): translation initiation factor eIF-2B subunit beta [K03754]
* Hsc70-5 (123270459): molecular chaperone DnaK [K04043]
* Hsp60A (123260972): chaperonin GroEL [K04077; EC 5.6.1.7]
* crc (123274647): cyclic AMP-dependent transcription factor ATF-4 [K04374]
* 123261976: serine/threonine-protein phosphatase alpha-2 isoform [K06269; EC 3.1.3.16]
* Tor (123274205): serine/threonine-protein kinase mTOR [K07203; EC 2.7.11.1]
* raptor (123274865): regulatory associated protein of mTOR [K07204]
* 123261407: putative glutathione-specific gamma-glutamylcyclotransferase 2 [K07232; EC 4.3.2.7]
* Lst8 (123265670): target of rapamycin complex subunit LST8 [K08266]
* Atg8a (123268711): GABA(A) receptor-associated protein [K08341]
* Lon (123258423): ATP-dependent Lon protease [K08675; EC 3.4.21.53]
* Hsc70-3 (123272580): endoplasmic reticulum chaperone BiP [K09490; EC 5.6.1.10]
* 123272490: eukaryotic translation initiation factor 2-alpha kinase 1 [K16194; EC 2.7.11.1]
* 123260574: growth factor receptor-bound protein 10 [K20064]
* Tti1 (123274993): TELO2-interacting protein 1 [K20403]
* Chchd2 (123273330): coiled-coil-helix-coiled-coil-helix domain-containing protein 2 [K22758]
* 123269389: metalloendopeptidase OMA1, mitochondrial [K23010; EC 3.4.24.-]
